# Lipopolysaccharide biosynthesis - Shewanella aestuarii
KEGG pathway saes00540
Organism: Shewanella aestuarii (Prokaryotes > Bacteria > other Gammaproteobacteria > Shewanella)
Genes are placed on KEGG's reference pathway by orthology. The organism may not use every step.
Class: Metabolism > Glycan biosynthesis and metabolism

Lipopolysaccharide (LPS) is the major component of the outer membrane of Gram-negative bacteria consisting of three domains: a hydrophobic anchor called lipid A, a non-repeating core oligosaccharide (OS) and a repetitive glycan polymer called O-antigen or O-polysaccharide (O-PS). The enzymes for the biosynthesis of lipid A are well conserved among Gram-negative bacterial species. The core OS connecting lipid A with O-antigen is divided into inner and outer parts. Five core types, K-12 and R1-R4, are identified in Escherichia coli, with the common inner part composed of Kdo (ketodeoxyoctulosonic acid) and Hep (heptose) residues and the outer part made of various sugar residues. O-antigen is the most variable part used for serotyping of pathogenic Escherichia coli, where about 170 types are known. All three domains are involved in toxicity, pathogenicity, antimicrobial resistance and other activities.

KDO2-lipid A biosynthesis, Raetz pathway, LpxL-LpxM type (module M00060, partly present)
1. UDP-N-acetyl-alpha-D-glucosamine => UDP-3-O-(3-hydroxytetradecanoyl)-N-acetylglucosamine. (3R)-3-Hydroxytetradecanoyl-[acyl-carrier protein] + UDP-N-acetyl-alpha-D-glucosamine <=> Acyl-carrier protein + UDP-3-O-(3-hydroxytetradecanoyl)-N-acetylglucosamine (R04567, EC 2.3.1.129). Catalysed by UDP-N-acetylglucosamine acyltransferase: lpxA (HBH39_10960).
2. UDP-3-O-(3-hydroxytetradecanoyl)-N-acetylglucosamine => UDP-3-O-(3-hydroxytetradecanoyl)-D-glucosamine. UDP-3-O-(3-hydroxytetradecanoyl)-N-acetylglucosamine + H2O <=> UDP-3-O-(3-hydroxytetradecanoyl)-D-glucosamine + Acetate (R04587, EC 3.5.1.108). Catalysed by UDP-3-O-[3-hydroxymyristoyl] N-acetylglucosamine deacetylase: lpxC (HBH39_16240).
3. UDP-3-O-(3-hydroxytetradecanoyl)-D-glucosamine => UDP-2,3-bis(3-hydroxytetradecanoyl)glucosamine. UDP-3-O-(3-hydroxytetradecanoyl)-D-glucosamine + (3R)-3-Hydroxytetradecanoyl-[acyl-carrier protein] <=> UDP-2,3-bis(3-hydroxytetradecanoyl)glucosamine + Acyl-carrier protein (R04550, EC 2.3.1.191). Catalysed by UDP-3-O-[3-hydroxymyristoyl] glucosamine N-acyltransferase: lpxD (HBH39_10970).
4. UDP-2,3-bis(3-hydroxytetradecanoyl)glucosamine => Lipid X. UDP-2,3-bis(3-hydroxytetradecanoyl)glucosamine + H2O <=> UMP + Lipid X (R04549, EC 3.6.1.54). Catalysed by UDP-2,3-diacylglucosamine hydrolase: HBH39_06380.
5. UDP-2,3-bis(3-hydroxytetradecanoyl)glucosamine + Lipid X => Lipid A disaccharide. UDP-2,3-bis(3-hydroxytetradecanoyl)glucosamine + Lipid X <=> UDP + Lipid A disaccharide (R04606, EC 2.4.1.182). Catalysed by lipid-A-disaccharide synthase: lpxB (HBH39_10955).
6. Lipid A disaccharide => 2,3,2'3'-Tetrakis(3-hydroxytetradecanoyl)-D-glucosaminyl-1,6-beta-D-glucosamine 1,4'-bisphosphate. ATP + Lipid A disaccharide <=> ADP + 2,3,2'3'-Tetrakis(3-hydroxytetradecanoyl)-D-glucosaminyl-1,6-beta-D-glucosamine 1,4'-bisphosphate (R04657, EC 2.7.1.130). Catalysed by tetraacyldisaccharide 4'-kinase: HBH39_09735.
7. 2,3,2'3'-Tetrakis(3-hydroxytetradecanoyl)-D-glucosaminyl-1,6-beta-D-glucosamine 1,4'-bisphosphate => 3-Deoxy-D-manno-octulosonyl-lipid IV(A). Reaction R04658. No gene is listed for this step.
8. 3-Deoxy-D-manno-octulosonyl-lipid IV(A) => KDO2-lipid IVA. Reaction R05074. No gene is listed for this step.
9. KDO2-lipid IVA => Lauroyl-KDO2-lipid IV(A). Dodecanoyl-[acyl-carrier protein] + KDO2-lipid IVA <=> Lauroyl-KDO2-lipid IV(A) + Acyl-carrier protein (R05146, EC 2.3.1.241). Catalysed by Kdo2-lipid IVA lauroyltransferase/acyltransferase: lpxL (HBH39_03390).
10. Lauroyl-KDO2-lipid IV(A) => KDO2-lipid A. Tetradecanoyl-[acp] + Lauroyl-KDO2-lipid IV(A) <=> KDO2-lipid A + Acyl-carrier protein (R05075, EC 2.3.1.243). Catalysed by lauroyl-Kdo2-lipid IVA myristoyltransferase: lpxM (HBH39_07545).

Further reactions
  3-Deoxy-D-manno-octulosonyl-lipid IV(A) => 4-O-Phospho-alpha-Kdo-(2->6)-lipid IVA. 3-Deoxy-D-manno-octulosonyl-lipid IV(A) + ATP <=> 4-O-Phospho-alpha-Kdo-(2->6)-lipid IVA + ADP (R09767, EC 2.7.1.166). Catalysed by 3-deoxy-D-manno-octulosonic acid kinase: HBH39_16990.
  (9Z)-Hexadec-9-enoyl-KDO2-lipid IV(A) => Palmitoleoyl-myristoyl-KDO2-lipid A. Tetradecanoyl-[acp] + (9Z)-Hexadec-9-enoyl-KDO2-lipid IV(A) <=> Palmitoleoyl-myristoyl-KDO2-lipid A + Acyl-carrier protein (R12197, EC 2.3.1.243). Catalysed by lauroyl-Kdo2-lipid IVA myristoyltransferase: lpxM.
  Octadecanoyl-[acyl-carrier protein] + H. pylori KDO2-lipid IVA <=> Stearoyl-KDO2-lipid IVA + Acyl-carrier protein (R12193, EC 2.3.1.-). Catalysed by Kdo2-lipid IVA lauroyltransferase/acyltransferase: lpxL.
